Organism: Homo sapiens
Evidence: text mining, prediction, high-throughput screens or automatic expansion of pathway diagrams; not curated as such by hand

Text-mined or predicted regulation:
Transcription factors without a cited paper, each regulates transcription of [this gene product]: GABPA [ENCODE-proximal]; ZNF592 [ReMap, DoRothEA confidence D]

Target: EAF1
Identifier: Q96JC9
Protein name: ELL-associated factor 1